A KEGG organism pathway
Organism: Enterobacter dykesii (Prokaryotes > Bacteria > Enterobacteria > Enterobacter)
Derived from the reference map by orthology, which does not show that the pathway is active here.

Reaction sequence 1
Step 1: D-Glucuronate <=> D-Fructuronate (R01482, EC 5.3.1.12). Catalysed by glucuronate isomerase: uxaC (F0320_18725).
Step 2: D-Fructuronate <=> D-Mannonate. D-Mannonate + NAD+ <=> D-Fructuronate + NADH + H+ (R02454, EC 1.1.1.57). Catalysed by fructuronate reductase: F0320_09940.
Step 3: D-Mannonate <=> 2-Dehydro-3-deoxy-D-gluconate. D-Mannonate <=> 2-Dehydro-3-deoxy-D-gluconate + H2O (R05606, EC 4.2.1.8). Catalysed by mannonate dehydratase: uxuA (F0320_14695); mannonate dehydratase: F0320_09925.
Step 4: 2-Dehydro-3-deoxy-D-gluconate <=> 2-Dehydro-3-deoxy-6-phospho-D-gluconate. ATP + 2-Dehydro-3-deoxy-D-gluconate <=> ADP + 2-Dehydro-3-deoxy-6-phospho-D-gluconate (R01541, EC 2.7.1.45). Catalysed by 2-dehydro-3-deoxygluconokinase: F0320_00805, F0320_20490.
Step 5: 2-Dehydro-3-deoxy-6-phospho-D-gluconate <=> Pyruvate + D-Glyceraldehyde 3-phosphate. 2-Dehydro-3-deoxy-6-phospho-D-gluconate <=> D-Glyceraldehyde 3-phosphate + Pyruvate (R05605, EC 4.1.2.14). Catalysed by 2-dehydro-3-deoxyphosphogluconate aldolase / (4S)-4-hydroxy-2-oxoglutarate aldolase: kdgA (F0320_13090).

Reaction sequence 2
Step 1: D-Galacturonate <=> D-Tagaturonate (R01983, EC 5.3.1.12). Catalysed by glucuronate isomerase: uxaC.
Step 2: D-Tagaturonate => D-Altronate. D-Altronate + NAD+ <=> D-Tagaturonate + NADH + H+ (R02555, EC 1.1.1.58). Catalysed by tagaturonate reductase: F0320_10740.
Step 3: D-Altronate => 2-Dehydro-3-deoxy-D-gluconate. D-Altronate <=> 2-Dehydro-3-deoxy-D-gluconate + H2O (R01540, EC 4.2.1.7). Catalysed by altronate hydrolase: F0320_18720.
Step 4: 2-Dehydro-3-deoxy-D-gluconate <=> 2-Dehydro-3-deoxy-6-phospho-D-gluconate. Reaction R01541 (F0320_00805, F0320_20490), as in step 4 of reaction sequence 1.
Step 5: 2-Dehydro-3-deoxy-6-phospho-D-gluconate <=> Pyruvate + D-Glyceraldehyde 3-phosphate. Reaction R05605 (kdgA), as in step 5 of reaction sequence 1.

Further reactions
- UDP-glucose <=> UDP-glucuronate. UDP-glucose + H2O + 2 NAD+ <=> UDP-glucuronate + 2 NADH + 2 H+ (R00286, EC 1.1.1.22). Catalysed by UDPglucose 6-dehydrogenase: ugd (F0320_14045).
- D-Xylulose <=> D-Xylulose 5-phosphate. ATP + D-Xylulose <=> ADP + D-Xylulose 5-phosphate (R01639, EC 2.7.1.17). Catalysed by xylulokinase: xylB (F0320_00725).
- Pectin => Pectate. Pectin + n H2O <=> n Methanol + Pectate (R02362, EC 3.1.1.11). Catalysed by pectinesterase: F0320_06120.
- D-Glucose 1-phosphate => UDP-glucose. UTP + D-Glucose 1-phosphate <=> Diphosphate + UDP-glucose (R00289, EC 2.7.7.9). Catalysed by UTP--glucose-1-phosphate uridylyltransferase: galU (F0320_12275), galF (F0320_14120).
- L-Gulonate <=> D-Fructuronate. L-Gulonate + NAD+ <=> D-Fructuronate + NADH + H+ (R10848, EC 1.1.1.380). Catalysed by L-gulonate 5-dehydrogenase: F0320_09930.
- L-Xylulose <=> L-Xylulose 1-phosphate. ATP + L-Xylulose <=> ADP + L-Xylulose 1-phosphate (R01902, EC 2.7.1.5). Catalysed by rhamnulokinase: rhaB (F0320_21305).
- L-Xylulose 1-phosphate <=> Glycerone phosphate + Glycolaldehyde (R01785, EC 4.1.2.19). Catalysed by rhamnulose-1-phosphate aldolase: rhaD (F0320_21315).
- D-Xylonate <=> 2-Dehydro-3-deoxy-D-xylonate. D-Xylonate <=> 2-Dehydro-3-deoxy-D-xylonate + H2O (R02429, EC 4.2.1.82). Catalysed by xylonate dehydratase: yagF (F0320_02385).
- 2-Dehydro-3-deoxy-D-xylonate <=> Pyruvate. 2-Dehydro-3-deoxy-D-xylonate <=> Pyruvate + Glycolaldehyde (R01782, EC 4.1.2.28). Catalysed by 2-dehydro-3-deoxy-D-pentonate aldolase: yagE (F0320_02380).
- D-Xylose <=> D-Xylulose (R01432, EC 5.3.1.5). Catalysed by xylose isomerase: xylA (F0320_00720).
- D-Xylulose <=> D-Lyxose (R01898, EC 5.3.1.15). Catalysed by D-lyxose ketol-isomerase: F0320_01560.
- 5-Dehydro-4-deoxy-D-glucuronate <=> (4S)-4,6-Dihydroxy-2,5-dioxohexanoate (R04383, EC 5.3.1.17). Catalysed by 4-deoxy-L-threo-5-hexosulose-uronate ketol-isomerase: kduI (F0320_17570).
- 2-Dehydro-3-deoxy-D-gluconate <=> (4S)-4,6-Dihydroxy-2,5-dioxohexanoate. 2-Dehydro-3-deoxy-D-gluconate + NAD+ <=> (4S)-4,6-Dihydroxy-2,5-dioxohexanoate + NADH + H+ (R01542, EC 1.1.1.127). Catalysed by 2-dehydro-3-deoxy-D-gluconate 5-dehydrogenase: kduD (F0320_17565).
- D-Ribulose 5-phosphate <=> D-Xylulose 5-phosphate (R01529, EC 5.1.3.1). Catalysed by ribulose-phosphate 3-epimerase: rpe (F0320_19950).
- D-Ribulose <=> D-Ribulose 5-phosphate. ATP + D-Ribulose <=> ADP + D-Ribulose 5-phosphate (R01526, EC 2.7.1.16). Catalysed by L-ribulokinase: araB (F0320_03165).
- L-Arabinose <=> L-Ribulose (R01761, EC 5.3.1.4). Catalysed by L-arabinose isomerase: araA (F0320_03160).
- L-Ribulose <=> L-Ribulose 5-phosphate. ATP + L-Ribulose <=> ADP + L-Ribulose 5-phosphate (R02439, EC 2.7.1.16). Catalysed by L-ribulokinase: araB.
- L-Ribulose 5-phosphate <=> D-Xylulose 5-phosphate (R05850, EC 5.1.3.4). Catalysed by L-ribulose-5-phosphate 4-epimerase: araD (F0320_03155).

The pathway described above: Pentose and glucuronate interconversions - Enterobacter dykesii
KEGG pathway edy00040
Class: Metabolism > Carbohydrate metabolism

Modules complete in this genome
- Glucuronate degradation, glucuronate => pyruvate + glyceraldehyde-3P (M00061)
- Galacturonate degradation, bacteria, galacturonate => pyruvate + glyceraldehyde-3P (M00631)
